Pathway: Sesquiterpenoid and triterpenoid biosynthesis - Nitrosomonas stercoris
KEGG pathway nst00909
Organism: Nitrosomonas stercoris (Prokaryotes > Bacteria > Betaproteobacteria > Nitrosomonas)
Genes are placed on KEGG's reference pathway by orthology. The organism may not use every step.
Class: Metabolism > Metabolism of terpenoids and polyketides

Sesquiterpenoids (C15 terpenoids) are a group of terpenoids consisting of three isoprene units. They are derive from farnesyl diphosphate (FPP) and can be cyclized to produce various skeletal structures. Sesquiterpenoid biosynthesis begins with the loss of diphosphate from FPP under the action of sesquiterpene synthesis enzymes, generating an allylic cation that is highly susceptible to intramolecular attacks. Cyclization of the farnesyl cation may take place onto either of the remaining double bonds with the result that 6-, 10-, or 11-membered rings may be formed. Many sesquiterpenoids have been isolated from plants, fungi, marine organisms, and Streptomyces species. This map shows a few examples of acyclic and cyclic sesquiterpenoids.

Reactions:
Squalene <=> Diploptene (R07322, EC 5.4.99.17). Catalysed by squalene-hopene/tetraprenyl-beta-curcumene cyclase: Nstercoris_01634.
Squalene => Diplopterol. Squalene + H2O <=> Diplopterol (R07323, EC 4.2.1.129). Catalysed by squalene-hopene/tetraprenyl-beta-curcumene cyclase: Nstercoris_01634.
